Prupe.1G271100 targets
Prunus persica, PlantRegMap

Method: promoter motif matches that lie in conserved elements or pass the FunTFBS conservation filter

Targets with a functional binding site (FunTFBS) (70):
Prupe.3G132300, Prupe.2G144900, Prupe.1G022600, Prupe.7G156000, Prupe.7G006600, Prupe.6G078500, Prupe.8G069000, Prupe.4G033900, Prupe.1G075200, Prupe.4G052700, Prupe.4G006700, Prupe.7G252400, Prupe.1G585800, Prupe.8G211500, Prupe.5G188200, Prupe.5G049500, Prupe.3G115500, Prupe.6G177200, Prupe.3G178300, Prupe.3G124500, Prupe.3G078100, Prupe.3G083800, Prupe.3G236200, Prupe.6G000700, Prupe.1G074400,
Prupe.6G134100, Prupe.2G026000, Prupe.1G274900, Prupe.3G132600, Prupe.2G254300, Prupe.2G024600, Prupe.4G230500, Prupe.5G196200, Prupe.3G062800, Prupe.8G075200, Prupe.8G131800, Prupe.1G309600, Prupe.1G443300, Prupe.1G088300, Prupe.1G188000, Prupe.8G216800, Prupe.1G007200, Prupe.3G220100, Prupe.2G240900, Prupe.1G323700, Prupe.1G585700, Prupe.8G232000, Prupe.1G053600, Prupe.5G048800, Prupe.7G203500,
Prupe.7G253300, Prupe.4G181100, Prupe.8G255600, Prupe.3G165800, Prupe.6G122400, Prupe.3G164800, Prupe.5G080100, Prupe.1G533100, Prupe.6G079400, Prupe.7G194400, Prupe.5G161100, Prupe.4G000400, Prupe.1G169100, Prupe.8G033500, Prupe.8G025300, Prupe.7G253200, Prupe.1G122300, Prupe.1G548500, Prupe.4G211200, Prupe.3G281500

Targets with a motif in a conserved element (113):
Prupe.1G451500 Prupe.3G154200 Prupe.3G063600 Prupe.8G248400 Prupe.5G192200 Prupe.2G148100 Prupe.4G256200 Prupe.6G182500 Prupe.5G151700 Prupe.2G311600 Prupe.8G245000 Prupe.1G164800 Prupe.7G007900 Prupe.3G063700 Prupe.7G246800 Prupe.2G293900 Prupe.1G405600 Prupe.2G072800 Prupe.1G100200 Prupe.3G255500 Prupe.1G390200 Prupe.5G203000 Prupe.4G213300 Prupe.6G356500 Prupe.3G245900
Prupe.5G080400 Prupe.6G148600 Prupe.1G513900 Prupe.6G337000 Prupe.8G171200 Prupe.3G216700 Prupe.5G174500 Prupe.2G237400 Prupe.8G065200 Prupe.1G286700 Prupe.6G329500 Prupe.8G172500 Prupe.1G342500 Prupe.6G145800 Prupe.1G286800 Prupe.2G100200 Prupe.7G231300 Prupe.4G061000 Prupe.7G059700 Prupe.1G507800 Prupe.1G281000 Prupe.1G467200 Prupe.3G049400 Prupe.5G182200 Prupe.2G026300
Prupe.4G090800 Prupe.1G311700 Prupe.2G060800 Prupe.6G279300 Prupe.6G327600 Prupe.7G168100 Prupe.7G145200 Prupe.1G221000 Prupe.5G124600 Prupe.1G108800 Prupe.6G074200 Prupe.2G214000 Prupe.6G101800 Prupe.2G256500 Prupe.3G109300 Prupe.3G197300 Prupe.8G170600 Prupe.8G172400 Prupe.5G083700 Prupe.5G137400 Prupe.5G032400 Prupe.1G344400 Prupe.1G348400 Prupe.2G297400 Prupe.7G224500
Prupe.7G156300 Prupe.7G213100 Prupe.3G126400 Prupe.2G217300 Prupe.1G428400 Prupe.4G023500 Prupe.8G182500 Prupe.8G124300 Prupe.8G240100 Prupe.6G104300 Prupe.3G138100 Prupe.8G171500 Prupe.6G170100 Prupe.1G365800 Prupe.7G018600 Prupe.1G006600 Prupe.2G004000 Prupe.3G019300 Prupe.7G184700 Prupe.5G178300 Prupe.2G256400 Prupe.6G014600 Prupe.5G004600 Prupe.8G212200 Prupe.8G163100
Prupe.2G111600 Prupe.5G055100 Prupe.5G243300 Prupe.2G057400 Prupe.5G151800 Prupe.6G024000 Prupe.5G148600 Prupe.5G039600 Prupe.4G220500 Prupe.4G051400 Prupe.3G000700 Prupe.3G072500 Prupe.5G223100
